# Secondary metabolism > phenolics > flavonoid biosynthesis > anthocyanidins > dihydroflavonol 4-reductase

Organism: Musa acuminata
Source: MapMan bin assignment (PLAZA 5.0)

Genes assigned to this bin (3):
- Ma04_g31060
- Ma04_g10620
- Ma03_g32330

Identifier: 9.2.2.10.1
Parent bin: Secondary metabolism > phenolics > flavonoid biosynthesis > anthocyanidins
